Lysine biosynthesis - Emergencia timonensis
KEGG pathway etm00300
Organism: Emergencia timonensis (Prokaryotes > Bacteria > Clostridia > Emergencia)
Projected from a reference pathway through KEGG orthologs, so not all of it need apply to this organism.
Class: Metabolism > Amino acid metabolism

[Lysine biosynthesis, succinyl-DAP pathway, aspartate => lysine (module M00016, partly present)]
1. L-Aspartate => 4-Phospho-L-aspartate. ATP + L-Aspartate <=> ADP + 4-Phospho-L-aspartate (R00480, EC 2.7.2.4). Catalysed by aspartate kinase: CE91St48_07560, lysC (CE91St48_28770).
2. 4-Phospho-L-aspartate => L-Aspartate 4-semialdehyde. L-Aspartate 4-semialdehyde + Orthophosphate + NADP+ <=> 4-Phospho-L-aspartate + NADPH + H+ (R02291, EC 1.2.1.11). Catalysed by aspartate-semialdehyde dehydrogenase: asd (CE91St48_18760).
3. L-Aspartate 4-semialdehyde => (2S,4S)-4-Hydroxy-2,3,4,5-tetrahydrodipicolinate. L-Aspartate 4-semialdehyde + Pyruvate <=> (2S,4S)-4-Hydroxy-2,3,4,5-tetrahydrodipicolinate + H2O (R10147, EC 4.3.3.7). Catalysed by 4-hydroxy-tetrahydrodipicolinate synthase: dapA_2 (CE91St48_35120), dapA_1 (CE91St48_18740).
4. (2S,4S)-4-Hydroxy-2,3,4,5-tetrahydrodipicolinate => 2,3,4,5-Tetrahydrodipicolinate. 2,3,4,5-Tetrahydrodipicolinate + NAD+ + H2O <=> (2S,4S)-4-Hydroxy-2,3,4,5-tetrahydrodipicolinate + NADH + H+ (R04198, EC 1.17.1.8). Catalysed by 4-hydroxy-tetrahydrodipicolinate reductase: dapB_1 (CE91St48_06100), dapB_2 (CE91St48_24710), dapB_3 (CE91St48_35110). Alternatively: 2,3,4,5-Tetrahydrodipicolinate + NADP+ + H2O <=> (2S,4S)-4-Hydroxy-2,3,4,5-tetrahydrodipicolinate + NADPH + H+ (R04199, EC 1.17.1.8). Catalysed by 4-hydroxy-tetrahydrodipicolinate reductase: dapB_1, dapB_2, dapB_3.
5. 2,3,4,5-Tetrahydrodipicolinate => N-Succinyl-2-L-amino-6-oxoheptanedioate. Succinyl-CoA + 2,3,4,5-Tetrahydrodipicolinate + H2O <=> CoA + N-Succinyl-2-L-amino-6-oxoheptanedioate (R04365, EC 2.3.1.117). Catalysed by 2,3,4,5-tetrahydropyridine-2,6-dicarboxylate N-succinyltransferase: dapD (CE91St48_35100).
6. N-Succinyl-2-L-amino-6-oxoheptanedioate <=> N-Succinyl-LL-2,6-diaminoheptanedioate. Reaction R04475. No gene is listed for this step.
7. N-Succinyl-LL-2,6-diaminoheptanedioate => LL-2,6-Diaminoheptanedioate. N-Succinyl-LL-2,6-diaminoheptanedioate + H2O <=> Succinate + LL-2,6-Diaminoheptanedioate (R02734, EC 3.5.1.18). Catalysed by succinyl-diaminopimelate desuccinylase: CE91St48_08150, CE91St48_16610, CE91St48_23190, CE91St48_02920, CE91St48_10360, CE91St48_29370, CE91St48_30410, CE91St48_31770, CE91St48_38440, CE91St48_39360.
8. LL-2,6-Diaminoheptanedioate <=> meso-2,6-Diaminoheptanedioate (R02735, EC 5.1.1.7). Catalysed by diaminopimelate epimerase: dapF (CE91St48_40240).
9. meso-2,6-Diaminoheptanedioate => L-Lysine. meso-2,6-Diaminoheptanedioate <=> L-Lysine + CO2 (R00451, EC 4.1.1.20). Catalysed by diaminopimelate decarboxylase: CE91St48_23820, lysA (CE91St48_40250).

[Further reactions]
- 2-Oxoadipate <=> L-2-Aminoadipate. L-2-Aminoadipate + 2-Oxoglutarate <=> 2-Oxoadipate + L-Glutamate (R01939, EC 2.6.1.39). Catalysed by 2-aminoadipate transaminase: CE91St48_08620.
- N-Acetyl-L-2-amino-6-oxopimelate => N6-Acetyl-LL-2,6-diaminoheptanedioate. N6-Acetyl-LL-2,6-diaminoheptanedioate + 2-Oxoglutarate <=> N-Acetyl-L-2-amino-6-oxopimelate + L-Glutamate (R04467, EC 2.6.1.-). Catalysed by aminotransferase: patA (CE91St48_35090).
- L-Lysine <=> (2R,3R)-3-Methylornithine (R10010, EC 5.4.99.58). Catalysed by methylornithine synthase: CE91St48_13120.
- (2R,3R)-3-Methylornithine + L-Lysine => (2R,3R)-3-Methylornithinyl-N6-lysine. L-Lysine + (2R,3R)-3-Methylornithine + ATP <=> (2R,3R)-3-Methylornithinyl-N6-lysine + Products of ATP breakdown (R10011, EC 6.3.2.59). Catalysed by 3-methylornithine--L-lysine ligase: CE91St48_13130.
- (2R,3R)-3-Methylornithinyl-N6-lysine => (2R,3R)-3-Methylglutamyl-5-semialdehyde-N6-lysine. (2R,3R)-3-Methylornithinyl-N6-lysine + NAD+ + H2O <=> (2R,3R)-3-Methylglutamyl-5-semialdehyde-N6-lysine + Ammonia + NADH + H+ (R10012, EC 1.4.1.-). Catalysed by 3-methylornithyl-N6-L-lysine dehydrogenase: pylD (CE91St48_13150).
- meso-2,6-Diaminoheptanedioate => UDP-N-acetylmuramoyl-L-alanyl-gamma-D-glutamyl-meso-2,6-diaminopimelate. ATP + UDP-N-acetylmuramoyl-L-alanyl-D-glutamate + meso-2,6-Diaminoheptanedioate <=> ADP + Orthophosphate + UDP-N-acetylmuramoyl-L-alanyl-gamma-D-glutamyl-meso-2,6-diaminopimelate (R02788, EC 6.3.2.13). Catalysed by UDP-N-acetylmuramoyl-L-alanyl-D-glutamate--2,6-diaminopimelate ligase: murE (CE91St48_27230), CE91St48_29890.
- UDP-N-acetylmuramoyl-L-alanyl-gamma-D-glutamyl-meso-2,6-diaminopimelate => UDP-N-acetylmuramoyl-L-alanyl-D-glutamyl-6-carboxy-L-lysyl-D-alanyl-D-alanine. ATP + UDP-N-acetylmuramoyl-L-alanyl-gamma-D-glutamyl-meso-2,6-diaminopimelate + D-Alanyl-D-alanine <=> ADP + Orthophosphate + UDP-N-acetylmuramoyl-L-alanyl-D-glutamyl-6-carboxy-L-lysyl-D-alanyl-D-alanine (R04617, EC 6.3.2.10). Catalysed by UDP-N-acetylmuramoyl-tripeptide--D-alanyl-D-alanine ligase: murF (CE91St48_27220).
- L-Homoserine <=> L-Aspartate 4-semialdehyde. L-Homoserine + NAD+ <=> L-Aspartate 4-semialdehyde + NADH + H+ (R01773, EC 1.1.1.3). Catalysed by homoserine dehydrogenase: thrA_2 (CE91St48_24530), CE91St48_10660, CE91St48_20810, thrA_1 (CE91St48_21890), CE91St48_29660.
- L-Homoserine <=> L-Aspartate 4-semialdehyde. L-Homoserine + NADP+ <=> L-Aspartate 4-semialdehyde + NADPH + H+ (R01775, EC 1.1.1.3). Catalysed by homoserine dehydrogenase: thrA_2, CE91St48_10660, CE91St48_20810, thrA_1, CE91St48_29660.
